Photosynthesis > photophosphorylation > photosystem II > PS-II complex > reaction center complex > component PsbI
Setaria viridis, MapMan bin assignment (PLAZA 5.0)

Identifier: 1.1.1.2.1.6
Parent bin: Photosynthesis > photophosphorylation > photosystem II > PS-II complex > reaction center complex

Genes assigned to this bin (1):
- Sevir.1G210200
